Pathway: Nitrogen metabolism - Pasteurella multocida ATCC 43137
KEGG pathway pmul00910
Organism: Pasteurella multocida ATCC 43137 (Prokaryotes > Bacteria > other Gammaproteobacteria > Pasteurella)
Derived from the reference map by orthology, which does not show that the pathway is active here.
Class: Metabolism > Energy metabolism

The biological process of the nitrogen cycle is a complex interplay among different microorganisms catalyzing different reactions, where nitrogen is found in various oxidation states ranging from +5 in nitrate to -3 in ammonia. The core nitrogen cycle involves four reduction pathways and two oxidation pathways. Nitrogen fixation is the process of reducing atmospheric molecular nitrogen to ammonia, a biologically useful reduced form incorporated into amino acids and other vital compounds. The ability of fixing atmospheric nitrogen by the nitrogenase enzyme complex is present in restricted prokaryotes (diazotrophs). The other reduction pathways are assimilatory nitrate reduction and dissimilatory nitrate reduction both for conversion to ammonia, and denitrification. Denitrification is a respiration in which nitrate or nitrite is reduced as a terminal electron acceptor under low oxygen or anoxic conditions, producing gaseous nitrogen compounds (N2, NO and N2O) to the atmosphere. The two oxidation pathways are nitrification and anaerobic ammonium oxidation (anammox). Nitrification is the oxidation of ammonia (NH3) with oxygen into nitrite followed by the oxidation of nitrite into nitrate. The first step is performed by ammonia-oxidizing microorganisms (e.g., Nitrosomonas and Nitrosococcus) and the second step by nitrite-oxidizing microorganisms (e.g., Nitrobacter). Anammox is a biochemical process of oxidizing ammonium (NH4+) into dinitrogen gas (N2) using nitrite as an electron acceptor. It occurs in the anammoxosome, a membrane bound compartment inside the cytoplasm, of anammox bacteria (e.g., Planctomycetes).

Dissimilatory nitrate reduction, nitrate => ammonia (module M00530, partly present)
Step 1: Nitrate => Nitrite. Nitrite + Acceptor + H2O <=> Nitrate + Reduced acceptor (R00798, EC 1.7.99.-). Catalysed by nitrate reductase (cytochrome): napA (DR93_443); nitrate reductase (cytochrome), electron transfer subunit: DR93_446. Alternatively: 2 Ferrocytochrome + Nitrate <=> 2 Ferricytochrome + Nitrite + H2O (R03071, EC 1.9.6.1). Catalysed by nitrate reductase (cytochrome): napA.
Step 2: Nitrite => Ammonia. Ammonia + 2 H2O + 6 Ferricytochrome c <=> Nitrite + 6 Ferrocytochrome c + 6 H+ (R05712, EC 1.7.2.2). Catalysed by nitrite reductase (cytochrome c-552): DR93_2055.

Further reactions
  Ammonia => L-Glutamine. ATP + L-Glutamate + Ammonia <=> ADP + Orthophosphate + L-Glutamine (R00253, EC 6.3.1.2). Catalysed by glutamine synthetase: glnA (DR93_792).
  L-Glutamate <=> Ammonia. L-Glutamate + NADP+ + H2O <=> 2-Oxoglutarate + Ammonia + NADPH + H+ (R00248, EC 1.4.1.4). Catalysed by glutamate dehydrogenase (NADP+): gdhA (DR93_2036).
  CO2 => HCO3-. HCO3- + H+ <=> CO2 + H2O (R10092, EC 4.2.1.1). Catalysed by carbonic anhydrase: can (DR93_1354); carbonic anhydrase: cah (DR93_29).

Compounds on the reference map, across all species
Oxygen; CO2; Ammonia; L-Glutamate; Formate; L-Glutamine; Nitrite; Carbamoyl phosphate; Hydroxylamine; Nitrate; HCO3-; Formamide; Nitric oxide; Nitrogen; Nitrile; Nitrous oxide; Cyanate; Carbamate; Hydrazine; Nitroalkane

Related pathways
  Arginine biosynthesis; Alanine, aspartate and glutamate metabolism; Cyanoamino acid metabolism; Glyoxylate and dicarboxylate metabolism; Methane metabolism; Other carbon fixation pathways
